Triacylglycerol biosynthesis in Salix dunnii

Class: Glycerolipid metabolism. Proteins placed by automatic annotation (unreviewed entries).

Member: diacylglycerol O-acyltransferase (EC 2.3.1.20); long-chain-alcohol O-fatty-acyltransferase (EC 2.3.1.75). Genes: SADUNF_Sadunf19G0076500 (A0A835J2A0), SADUNF_Sadunf19G0076300 (A0A835J3S4), SADUNF_Sadunf17G0006500 (A0A835J5D8), SADUNF_Sadunf17G0006300 (A0A835J6W0), SADUNF_Sadunf17G0006800 (A0A835J7F1), SADUNF_Sadunf17G0006400 (A0A835J991), SADUNF_Sadunf16G0184500 (A0A835JAW0), SADUNF_Sadunf12G0013400 (A0A835JMF3), SADUNF_Sadunf07G0119500 (A0A835K4H8), SADUNF_Sadunf19G0076100 (A0A835MCM6), SADUNF_Sadunf07G0119000 (A0A835MUD7), SADUNF_Sadunf07G0119100 (A0A835N2I5)
  an acyl-CoA + a 1,2-diacyl-sn-glycerol = a triacyl-sn-glycerol + CoA [RHEA:10868]
  a long chain fatty alcohol + a fatty acyl-CoA = a long-chain alcohol wax ester + CoA [RHEA:38443]
Member: long-chain-alcohol O-fatty-acyltransferase (EC 2.3.1.75). Genes: SADUNF_Sadunf07G0119800 (A0A835K1B0)
  a long chain fatty alcohol + a fatty acyl-CoA = a long-chain alcohol wax ester + CoA [RHEA:38443]
Other members. Genes: SADUNF_Sadunf18G0051400 (A0A835MDN8)
